# Protein biosynthesis > organelle machinery > translation termination

Organism: Vaccinium macrocarpon
Source: MapMan bin assignment (PLAZA 5.0)

Protein biosynthesis > organelle machinery > translation termination > peptide chain release factor (PrfA) (2):
vmacro02494 vmacro01416

Protein biosynthesis > organelle machinery > translation termination > peptide chain release factor (PrfB) (3):
- vmacro01558
- vmacro09041
- vmacro10415

Protein biosynthesis > organelle machinery > translation termination > ribosome recycling factor (RRF) (1):
vmacro18331

Identifier: 17.7.5
Parent bin: Protein biosynthesis > organelle machinery
Child terms with annotated genes: Protein biosynthesis > organelle machinery > translation termination > peptide chain release factor (PrfA) (2); Protein biosynthesis > organelle machinery > translation termination > peptide chain release factor (PrfB) (3); Protein biosynthesis > organelle machinery > translation termination > ribosome recycling factor (RRF) (1)
